Organism: Beta vulgaris
Source: MapMan bin assignment (PLAZA 5.0)

Genes assigned to this bin (4):
EL10Ac6g15370 EL10Ac7g18075 EL10Ac9g20876 EL10Ac3g06205

MapMan bin: Protein biosynthesis > organelle machinery > mitochondrial ribosome > small ribosomal subunit proteome > component mtRPS21 or psRPS21
Identifier: 17.7.1.2.18
Parent bin: Protein biosynthesis > organelle machinery > mitochondrial ribosome > small ribosomal subunit proteome
